EMBL GEMs Erythrobacter citreus LAMA 915: Glycine and Serine Metabolism
Organism: Erythrobacter citreus LAMA 915
8 reactions and 9 genes.
The model file names no subsystems; reactions are grouped by the subsystem or pathway that their identifiers have in BiGG, VMH, KEGG or MetaCyc, so a group may be only a fragment of its pathway.

reaction | equation | compartment | EC | gene rule | PMID
D-serine dehydrogenase | Nicotinamide adenine dinucleotide phosphate + D-Serine ⇌ 2-Aminomalonate semialdehyde + H+ + Nicotinamide adenine dinucleotide phosphate - reduced | cytosol | - | WP_050601376.1 | -
L-serine dehydrogenase | Nicotinamide adenine dinucleotide phosphate + L-Serine ⇌ 2-Aminomalonate semialdehyde + H+ + Nicotinamide adenine dinucleotide phosphate - reduced | cytosol | 1.1.1.276 | WP_050600376.1 or WP_050601376.1 | -
Phosphoglycerate dehydrogenase | 3-Phospho-D-glycerate + Nicotinamide adenine dinucleotide → 3-Phosphohydroxypyruvate + H+ + Nicotinamide adenine dinucleotide - reduced | cytosol | 1.1.1.95 | WP_050599869.1 | -
Phosphoserine transaminase | 3-Phosphohydroxypyruvate + L-Glutamate → 2-Oxoglutarate + O-Phospho-L-serine | cytosol | 2.6.1.52 | WP_050599870.1 | -
Phosphoserine phosphatase (L-serine) | H2O + O-Phospho-L-serine → Phosphate + L-Serine | cytosol | 3.1.3.3 | WP_050600641.1 | -
Glycine hydroxymethyltransferase, reversible | L-Serine + 5,6,7,8-Tetrahydrofolate ⇌ Glycine + H2O + 5,10-Methylenetetrahydrofolate | cytosol | 2.1.2.1 | WP_050600622.1 | -
Glycine C-acetyltransferase | Acetyl-CoA + Glycine ⇌ L-2-Amino-3-oxobutanoate + Coenzyme A | cytosol | 2.3.1.37 | - | -
L-serine deaminase | L-Serine → Ammonium + Pyruvate | cytosol | 4.3.1.19 | WP_050600373.1 or QOZ97_RS06740 or WP_050601670.1 | -